EMBL GEMs Sporolactobacillus terrae DSM 11697: Galactose metabolism
Organism: Sporolactobacillus terrae DSM 11697
3 reactions and 1 gene.
The model file names no subsystems; reactions are grouped by the subsystem or pathway that their identifiers have in BiGG, VMH, KEGG or MetaCyc, so a group may be only a fragment of its pathway.

1. Raffinose galactohydrolase, EC 3.2.1.22
   H2O + Raffinose => D-Galactose + Sucrose  (cytosol)
   Genes: WP_037562937.1

2. Beta-glucuronidase (tryptophanyl)
   H2O + Tryptophanyl-beta-D-glucuronide => D-Glucuronate + H+ + L-Tryptophan  (cytosol)

3. Glucuronosyltransferase (tryptophanyl)
   L-Tryptophan + UDP-D-glucuronate <=> UDP + Tryptophanyl-beta-D-glucuronide  (cytosol)